A KEGG organism pathway
Organism: Terrisporobacter glycolicus (Prokaryotes > Bacteria > Clostridia > Terrisporobacter)
Projected from a reference pathway through KEGG orthologs, so not all of it need apply to this organism.
Only part of this genome's gene assignments is listed here.

Reactions:
- 2,4-Diamino-6-nitrotoluene <=> 2,4-Diamino-6-hydroxylaminotoluene (R08034, EC 1.12.99.6, 1.2.7.4). Catalysed by anaerobic carbon-monoxide dehydrogenase iron sulfur subunit: L0P85_04970; anaerobic carbon-monoxide dehydrogenase catalytic subunit: cooS (L0P85_04965), cooS (L0P85_16925); hydrogenase large subunit: L0P85_09060; hydrogenase small subunit: L0P85_09055.

This pathway is Nitrotoluene degradation - Terrisporobacter glycolicus.
KEGG pathway tgc00633
Class: Metabolism > Xenobiotics biodegradation and metabolism
